A KEGG organism pathway
Organism: Pseudorhizobium banfieldiae (Prokaryotes > Bacteria > Alphaproteobacteria > Pseudorhizobium)
The steps and any description are KEGG's general ones. This genome's genes are matched to them by orthology.

[Reaction sequence 1]
(1) D-Glucose 1-phosphate => dTDP-glucose. dTTP + D-Glucose 1-phosphate <=> Diphosphate + dTDP-glucose (R02328, EC 2.7.7.24). Catalysed by glucose-1-phosphate thymidylyltransferase: rmlA (NT26_3324).
(2) dTDP-glucose => dTDP-4-oxo-6-deoxy-D-glucose. dTDP-glucose <=> dTDP-4-oxo-6-deoxy-D-glucose + H2O (R06513, EC 4.2.1.46). Catalysed by dTDP-glucose 4,6-dehydratase: rfbB (NT26_3322).
(3) dTDP-4-oxo-6-deoxy-D-glucose <=> dTDP-4-dehydro-beta-L-rhamnose (R06514, EC 5.1.3.13). Catalysed by dTDP-4-dehydrorhamnose 3,5-epimerase: NT26_3321.
(4) dTDP-4-dehydro-beta-L-rhamnose => dTDP-L-rhamnose. dTDP-L-rhamnose + NADP+ <=> dTDP-4-dehydro-beta-L-rhamnose + NADPH + H+ (R02777, EC 1.1.1.133). Catalysed by dTDP-4-dehydrorhamnose reductase: NT26_3323.

[Reaction sequence 2]
(1) UDP-N-acetyl-alpha-D-glucosamine => UDP-2-acetamido-2,6-dideoxy-beta-L-arabino-hexos-4-ulose. UDP-N-acetyl-alpha-D-glucosamine <=> UDP-2-acetamido-2,6-dideoxy-beta-L-arabino-hexos-4-ulose + H2O (R09697, EC 4.2.1.115). Catalysed by UDP-N-acetylglucosamine 4,6-dehydratase: capD (NT26_3157).
(2) UDP-2-acetamido-2,6-dideoxy-beta-L-arabino-hexos-4-ulose <=> UDP-2-acetamido-2,6-dideoxy-beta-L-lyxo-4-hexulose (R12553, EC 1.1.1.367). Catalysed by UDP-2-acetamido-2,6-beta-L-arabino-hexul-4-ose reductase: NT26_3156.
(3) UDP-2-acetamido-2,6-dideoxy-beta-L-lyxo-4-hexulose => UDP-2-acetamido-2,6-dideoxy-beta-L-talose. UDP-2-acetamido-2,6-dideoxy-beta-L-lyxo-4-hexulose + NADPH + H+ <=> UDP-2-acetamido-2,6-dideoxy-beta-L-talose + NADP+ (R12552, EC 1.1.1.367). Catalysed by UDP-2-acetamido-2,6-beta-L-arabino-hexul-4-ose reductase: NT26_3156.
(4) UDP-2-acetamido-2,6-dideoxy-beta-L-talose <=> UDP-N-acetyl-beta-L-fucosamine (R10676, EC 5.1.3.28). Catalysed by UDP-N-acetyl-L-fucosamine synthase: capG (NT26_3155).

[Reaction sequence 3 (genes listed for only part of it)]
(1) D-Ribulose 5-phosphate <=> D-Arabinose 5-phosphate. D-Arabinose 5-phosphate <=> D-Ribulose 5-phosphate (R01530, EC 5.3.1.13). Catalysed by arabinose-5-phosphate isomerase: kpsF (NT26_2731).
(2) D-Arabinose 5-phosphate => 3-Deoxy-D-manno-octulosonate 8-phosphate. 3-Deoxy-D-manno-octulosonate 8-phosphate + Orthophosphate <=> Phosphoenolpyruvate + D-Arabinose 5-phosphate + H2O (R03254, EC 2.5.1.55). Catalysed by 2-dehydro-3-deoxyphosphooctonate aldolase (KDO 8-P synthase): kdsA (NT26_1615).
(3) 3-Deoxy-D-manno-octulosonate 8-phosphate => 3-Deoxy-D-manno-octulosonate. Reaction R03350. No gene is listed for this step.
(4) 3-Deoxy-D-manno-octulosonate => CMP-3-deoxy-D-manno-octulosonate. CTP + 3-Deoxy-D-manno-octulosonate <=> Diphosphate + CMP-3-deoxy-D-manno-octulosonate (R03351, EC 2.7.7.38). Catalysed by 3-deoxy-manno-octulosonate cytidylyltransferase (CMP-KDO synthetase): kdsB (NT26_4040).

[Further reactions]
  UDP-glucose => UDP-glucuronate. UDP-glucose + H2O + 2 NAD+ <=> UDP-glucuronate + 2 NADH + 2 H+ (R00286, EC 1.1.1.22). Catalysed by UDPglucose 6-dehydrogenase: rkpK (NT26_0732).
  CDP-3,6-dideoxy-D-glucose <=> CDP-3,6-dideoxy-D-mannose (R04266, EC 5.1.3.10). Catalysed by CDP-paratose 2-epimerase: NT26_1836.
  2,4-Diacetamido-2,4,6-trideoxy-D-mannopyranose => N,N'-Diacetyllegionaminate. 2,4-Diacetamido-2,4,6-trideoxy-D-mannopyranose + Phosphoenolpyruvate + H2O <=> N,N'-Diacetyllegionaminate + Orthophosphate (R10304, EC 2.5.1.101). Catalysed by N,N'-diacetyllegionaminate synthase: neuB (NT26_3141).
  D-Mannose 1-phosphate <=> GDP-mannose. GTP + D-Mannose 1-phosphate <=> Diphosphate + GDP-mannose (R00885, EC 2.7.7.13). Catalysed by mannose-1-phosphate guanylyltransferase: noeJ (NT26_2748).
  D-Glucose 1-phosphate <=> UDP-glucose. UTP + D-Glucose 1-phosphate <=> Diphosphate + UDP-glucose (R00289, EC 2.7.7.9). Catalysed by UTP--glucose-1-phosphate uridylyltransferase: galU (NT26_2733).
  N-Acetyl-alpha-D-glucosamine 1-phosphate => UDP-N-acetyl-alpha-D-glucosamine. UTP + N-Acetyl-alpha-D-glucosamine 1-phosphate <=> Diphosphate + UDP-N-acetyl-alpha-D-glucosamine (R00416, EC 2.7.7.23). Catalysed by bifunctional UDP-N-acetylglucosamine pyrophosphorylase / glucosamine-1-phosphate N-acetyltransferase: glmU (NT26_1820).

This pathway is O-Antigen nucleotide sugar biosynthesis - Pseudorhizobium banfieldiae.
KEGG pathway rht00541
Class: Metabolism > Glycan biosynthesis and metabolism

[Modules complete in this genome]
  dTDP-L-Rha biosynthesis, Glc-1P => dTDP-L-Rha (M00793)
  UDP-L-FucNAc biosynthesis, UDP-GlcNAc => UDP-L-FucNAc (M00923)
